Tartrate degradation in Novosphingobium mathurense

Class: Carbohydrate acid metabolism. Proteins placed by automatic annotation (unreviewed entries).

Sub-pathway: 2-hydroxy-3-oxosuccinate from L-tartrate
Step 1 of 1: tartrate dehydrogenase (EC 1.1.1.93); D-malate dehydrogenase (decarboxylating) (EC 1.1.1.83); tartrate decarboxylase (EC 4.1.1.73). Genes: SAMN06295987_103271 (A0A1U6HWZ3)
  tartrate + NAD(+) = 2-hydroxy-3-oxosuccinate + NADH + H(+) [RHEA:18853]
  (2R,3S)-tartrate + NAD(+) = 2-hydroxy-3-oxosuccinate + NADH + H(+) [RHEA:16457]
  (R)-malate + NAD(+) = pyruvate + CO2 + NADH [RHEA:18365]
  (2R,3R)-tartrate + H(+) = (R)-glycerate + CO2 [RHEA:13317]
  (2R,3R)-tartrate + NAD(+) = 2-hydroxy-3-oxosuccinate + NADH + H(+) [RHEA:15209]
